AGORA2 Bacteroides thetaiotaomicron ERR2221274: Pentose phosphate pathway
Organism: Bacteroides thetaiotaomicron ERR2221274
20 reactions and 24 genes.

reaction | equation | compartment | EC | gene rule | PMID
Deoxyribokinase | ATP + 2-deoxy-D-ribose → 2-deoxy-D-ribose 5-phosphate(2-) + ADP + proton | cytosol | 2.7.1.15 | ERR2221274.contigs.RAST.CDS.5202 or ERR2221274.contigs.RAST.CDS.5208 or ERR2221274.contigs.RAST.CDS.5203 | -
2-Deoxy-D-ribose-5-phosphate acetaldehyde-lyase | 2-deoxy-D-ribose 5-phosphate(2-) ⇌ Acetaldehyde + Glyceraldehyde 3-phosphate | cytosol | 4.1.2.4 | ERR2221274.contigs.RAST.CDS.3185 or ERR2221274.contigs.RAST.CDS.4544 | -
Transaldolase | Glyceraldehyde 3-phosphate + Sedoheptulose 7-phosphate ⇌ D-Erythrose 4-phosphate + D-Fructose 6-phosphate | cytosol | 2.2.1.2 | ERR2221274.contigs.RAST.CDS.59 | -
Sedoheptulose 1,7-bisphosphate D-glyceraldehyde-3-phosphate-lyase | Sedoheptulose 1,7-bisphosphate ⇌ Dihydroxyacetone phosphate + D-Erythrose 4-phosphate | cytosol | 4.1.2.13 | ERR2221274.contigs.RAST.CDS.981 or ERR2221274.contigs.RAST.CDS.60 | -
Transketolase | D-Erythrose 4-phosphate + D-xylulose 5-phosphate(2-) ⇌ D-Fructose 6-phosphate + Glyceraldehyde 3-phosphate | cytosol | 2.2.1.1 | ERR2221274.contigs.RAST.CDS.4131 or (ERR2221274.contigs.RAST.CDS.553 or ERR2221274.contigs.RAST.CDS.3199) or ERR2221274.contigs.RAST.CDS.554 | -
Transketolase | alpha-D-Ribose 5-phosphate + D-xylulose 5-phosphate(2-) ⇌ Glyceraldehyde 3-phosphate + Sedoheptulose 7-phosphate | cytosol | 2.2.1.1 | ERR2221274.contigs.RAST.CDS.4131 or (ERR2221274.contigs.RAST.CDS.553 or ERR2221274.contigs.RAST.CDS.3199) or ERR2221274.contigs.RAST.CDS.554 | -
ATPSedoheptulose 7-phosphate 1-phosphotransferase | ATP + Sedoheptulose 7-phosphate → ADP + proton + Sedoheptulose 1,7-bisphosphate | cytosol | 2.7.1.11 | ERR2221274.contigs.RAST.CDS.2441 or ERR2221274.contigs.RAST.CDS.3299 | -
2-dehydro-3-deoxy-phosphogluconate aldolase | 2-Dehydro-3-deoxy-D-gluconate 6-phosphate → Glyceraldehyde 3-phosphate + Pyruvate | cytosol | 4.1.2.14 | - | -
beta-D-Glucose-6-phosphateNADP+ 1-oxoreductase | beta-D-glucose 6-phosphate + Nicotinamide adenine dinucleotide phosphate ⇌ 6-phospho-D-glucono-1,5-lactone + proton + Nicotinamide adenine dinucleotide phosphate - reduced | cytosol | 1.1.1.49 | ERR2221274.contigs.RAST.CDS.2090 | -
6-Phosphogluconolactonase | 6-phospho-D-glucono-1,5-lactone + Water → 6-Phospho-D-gluconate + proton | cytosol | 3.1.1.31 | ERR2221274.contigs.RAST.CDS.2089 | -
Phosphogluconate Dehydrogenase | 6-Phospho-D-gluconate + Nicotinamide adenine dinucleotide phosphate → Carbon dioxide + Nicotinamide adenine dinucleotide phosphate - reduced + D-ribulose 5-phosphate(2-) | cytosol | 1.1.1.351, 1.1.1.44 | ERR2221274.contigs.RAST.CDS.2092 | -
Ribulose 5-Phosphate 3-Epimerase | D-ribulose 5-phosphate(2-) ⇌ D-xylulose 5-phosphate(2-) | cytosol | 5.1.3.1 | ERR2221274.contigs.RAST.CDS.4671 | -
Ribose-5-Phosphate Isomerase | alpha-D-Ribose 5-phosphate ⇌ D-ribulose 5-phosphate(2-) | cytosol | 5.3.1.6 | ERR2221274.contigs.RAST.CDS.2523 or ERR2221274.contigs.RAST.CDS.4132 | -
phosphogluconate dehydrogenase, NAD-dependent | 6-Phospho-D-gluconate + Nicotinamide adenine dinucleotide → Carbon dioxide + Nicotinamide adenine dinucleotide - reduced + D-ribulose 5-phosphate(2-) | cytosol | - | ERR2221274.contigs.RAST.CDS.2092 | -
glucose 6-phosphate dehydrogenase | D-Glucose 6-phosphate + Nicotinamide adenine dinucleotide phosphate → 6-phospho-D-glucono-1,5-lactone + proton + Nicotinamide adenine dinucleotide phosphate - reduced | cytosol | - | ERR2221274.contigs.RAST.CDS.2090 | -
Ribokinase | ATP + D-ribose → ADP + proton + alpha-D-Ribose 5-phosphate | cytosol | 2.7.1.15 | ERR2221274.contigs.RAST.CDS.5203 or ERR2221274.contigs.RAST.CDS.5208 or ERR2221274.contigs.RAST.CDS.5202 | -
Phosphoribosylpyrophosphate Synthetase | ATP + alpha-D-Ribose 5-phosphate ⇌ AMP + proton + 5-Phospho-alpha-D-ribose 1-diphosphate | cytosol | 2.7.6.1 | ERR2221274.contigs.RAST.CDS.2167 | -
D-Ribulokinase | ATP + D-ribulose → ADP + proton + D-ribulose 5-phosphate(2-) | cytosol | 2.7.1.47 | ERR2221274.contigs.RAST.CDS.4128 | -
L-ribulokinase (L-ribulose) | ATP + L-Ribulose → ADP + proton + L-Ribulose 5-phosphate | cytosol | 2.7.1.16 | ERR2221274.contigs.RAST.CDS.4128 | -
Xylulokinase | ATP + D-xylulose → ADP + proton + D-xylulose 5-phosphate(2-) | cytosol | 2.7.1.17 | ERR2221274.contigs.RAST.CDS.1155 or ERR2221274.contigs.RAST.CDS.4542 | -

Genes: ERR2221274.contigs.RAST.CDS.5202, ERR2221274.contigs.RAST.CDS.5208, ERR2221274.contigs.RAST.CDS.5203, ERR2221274.contigs.RAST.CDS.3185, ERR2221274.contigs.RAST.CDS.4544, ERR2221274.contigs.RAST.CDS.981, ERR2221274.contigs.RAST.CDS.60, ERR2221274.contigs.RAST.CDS.2090, ERR2221274.contigs.RAST.CDS.2092, ERR2221274.contigs.RAST.CDS.2441, ERR2221274.contigs.RAST.CDS.3299, ERR2221274.contigs.RAST.CDS.2089, ERR2221274.contigs.RAST.CDS.2167, ERR2221274.contigs.RAST.CDS.4128, ERR2221274.contigs.RAST.CDS.4671, ERR2221274.contigs.RAST.CDS.2523, ERR2221274.contigs.RAST.CDS.4132, ERR2221274.contigs.RAST.CDS.59, ERR2221274.contigs.RAST.CDS.4131, ERR2221274.contigs.RAST.CDS.553, ERR2221274.contigs.RAST.CDS.3199, ERR2221274.contigs.RAST.CDS.554, ERR2221274.contigs.RAST.CDS.1155, ERR2221274.contigs.RAST.CDS.4542